# Fatty acid elongation - Novosphingobium resinovorum
KEGG pathway nre00062
Organism: Novosphingobium resinovorum (Prokaryotes > Bacteria > Alphaproteobacteria > Novosphingobium)
Derived from the reference map by orthology, which does not show that the pathway is active here.
Class: Metabolism > Lipid metabolism

Reactions
- 3-Oxoacyl-CoA <=> (3S)-3-Hydroxyacyl-CoA. (3S)-3-Hydroxyacyl-CoA + NAD+ <=> 3-Oxoacyl-CoA + NADH + H+ (R01778, EC 1.1.1.35). Catalysed by 3-hydroxyacyl-CoA dehydrogenase: BES08_30980.
- 3-Oxohexanoyl-CoA <=> (S)-Hydroxyhexanoyl-CoA. (S)-Hydroxyhexanoyl-CoA + NAD+ <=> 3-Oxohexanoyl-CoA + NADH + H+ (R04748, EC 1.1.1.35). Catalysed by 3-hydroxyacyl-CoA dehydrogenase: BES08_30980.
- 3-Oxooctanoyl-CoA <=> (S)-3-Hydroxyoctanoyl-CoA. (S)-3-Hydroxyoctanoyl-CoA + NAD+ <=> 3-Oxooctanoyl-CoA + NADH + H+ (R04745, EC 1.1.1.35). Catalysed by 3-hydroxyacyl-CoA dehydrogenase: BES08_30980.
- 3-Oxodecanoyl-CoA <=> (S)-Hydroxydecanoyl-CoA. (S)-Hydroxydecanoyl-CoA + NAD+ <=> 3-Oxodecanoyl-CoA + NADH + H+ (R04743, EC 1.1.1.35). Catalysed by 3-hydroxyacyl-CoA dehydrogenase: BES08_30980.
- 3-Oxododecanoyl-CoA <=> (S)-3-Hydroxydodecanoyl-CoA. (S)-3-Hydroxydodecanoyl-CoA + NAD+ <=> 3-Oxododecanoyl-CoA + NADH + H+ (R04741, EC 1.1.1.35). Catalysed by 3-hydroxyacyl-CoA dehydrogenase: BES08_30980.
- 3-Oxotetradecanoyl-CoA <=> (S)-3-Hydroxytetradecanoyl-CoA. (S)-3-Hydroxytetradecanoyl-CoA + NAD+ <=> 3-Oxotetradecanoyl-CoA + NADH (R04739, EC 1.1.1.35). Catalysed by 3-hydroxyacyl-CoA dehydrogenase: BES08_30980.
- 3-Oxopalmitoyl-CoA <=> (S)-3-Hydroxyhexadecanoyl-CoA. (S)-3-Hydroxyhexadecanoyl-CoA + NAD+ <=> 3-Oxopalmitoyl-CoA + NADH + H+ (R04737, EC 1.1.1.35). Catalysed by 3-hydroxyacyl-CoA dehydrogenase: BES08_30980.
